Organism: Quercus lobata
Source: MapMan bin assignment (PLAZA 5.0)

Endoribonuclease (12):
LOC115959753 LOC115960145 LOC115962891 LOC115979119 LOC115979334 LOC115995465 QL01p001964 QL02p067523 QL02p067533 QL03p068429 QL03p068462 QL06p009325

Regulatory factor (8):
OZF2, LOC115989672, OXS2, LOC115984082, LOC115954907, QL02p001846, LOC115975460, QL09p027790

Regulatory factor (3):
QL12p025669, LOC115988954, QL11p001306

Regulatory factor (6):
- LOC115968112 (polyadenylate-binding protein RBP47-like)
- QL08p010563
- LOC115974225 (polyadenylate-binding protein RBP47-like)
- LOC115975634 (RNA-binding (RRM/RBD/RNP motifs) family protein)
- LOC115992230 (polyadenylate-binding protein RBP45B-like)
- LOC115991590 (polyadenylate-binding protein RBP45B-like)

Ribonuclease (2):
QL10p000004, TUDOR1

MapMan bin: RNA processing > mRNA sequestration
Identifier: 16.8
Parent bin: RNA processing
Child terms with annotated genes: RNA processing > mRNA sequestration > mRNA endoribonuclease (G3BP) (12); RNA processing > mRNA sequestration > mRNA-binding regulatory factor (TZF) (8); RNA processing > mRNA sequestration > mRNA-binding regulatory factor (UBP1) (3); RNA processing > mRNA sequestration > mRNA-binding regulatory factor (RBP45/47) (6); RNA processing > mRNA sequestration > ribonuclease (TSN) (2)
